Organism: Jonquetella anthropi DSM 22815. Proteins placed by automatic annotation (unreviewed entries).

Member: glycerol-3-phosphate dehydrogenase [NAD(P)(+)] (EC 1.1.1.94); glycerol-3-phosphate dehydrogenase (NAD(+)) (EC 1.1.1.8). Genes: gpsA (JonanDRAFT_0104, H0ULZ3)
  sn-glycerol 3-phosphate + NAD(+) = dihydroxyacetone phosphate + NADH + H(+) [RHEA:11092]
  sn-glycerol 3-phosphate + NADP(+) = dihydroxyacetone phosphate + NADPH + H(+) [RHEA:11096]

Pathway: glycerophospholipid metabolism (membrane lipid metabolism) in Jonquetella anthropi DSM 22815.
